Gut microbiome atlas model msp_1978: Steroid hormone biosynthesis
Organism: unclassified Bacteroidales (metagenomic species pangenome msp_1978)
10 reactions.
The model file names no subsystems; reactions are grouped by the subsystem or pathway that their identifiers have in BiGG, VMH, KEGG or MetaCyc, so a group may be only a fragment of its pathway.

1. 5alpha-pregnane-3,20-dione:NADP+ 5-oxidoreductase (rxn01583), EC 1.3.1.30
   NADPH + H+ + Progesterone => NADP + 5alpha-Pregnane-3,20-dione  (cytosol)

2. 3beta-Hydroxyandrost-5-en-17-one 3-sulfate sulfohydrolase (rxn02444), EC 3.1.6.2
   H2O + Dehydroepiandrosterone sulfate => Sulfate + H+ + DHA  (cytosol)

3. Cholesterol-sulfate sulfohydrolase (rxn14180), EC 3.1.6.2
   Sulfate + Cholesterol <=> H2O + Cholesterol sulfate  (cytosol)

4. Pregnenolone-sulfate sulfohydrolase (rxn14238), EC 3.1.6.2
   Sulfate + Pregnenolone <=> H2O + Pregnenolone sulfate  (cytosol)

5. Estrone 3-sulfate sulfohydrolase (rxn02798), EC 3.1.6.1
   H2O + Estrone 3-sulfate => Sulfate + H+ + Estrone  (cytosol)

6. Cortolone:NAD+ oxidoreductase (rxn03301), EC 1.1.1.53
   NADH + H+ + Urocortisone => NAD + Cortolone  (cytosol)

7. Cortol:NAD+ oxidoreductase (rxn03304), EC 1.1.1.53
   NADH + H+ + Urocortisol => NAD + Cortol  (cytosol)

8. 3alpha,20alpha,21-Trihydroxy-5beta-pregnane-11-one:NAD+ (rxn03313), EC 1.1.1.53
   NADH + H+ + 5beta-Pregnane-3alpha,21-diol-11,20-dione => NAD + 3alpha,20alpha,21-Trihydroxy-5beta-pregnane-11-one  (cytosol)

9. Pregnanediol:NAD+ oxidoreductase (rxn03316), EC 1.1.1.53
   NADH + H+ + 3alpha-Hydroxy-5beta-pregnane-20-one => NAD + Diol  (cytosol)

10. 5alpha-Dihydrodeoxycorticosterone:NADP+ 5-oxidoreductase (rxn14322), EC 1.3.1.30
   NADPH + H+ + DOC <=> NADP + Allopregnane-21-ol-3,20-dione  (cytosol)